One subsystem of EMBL GEMs Allokutzneria albata DSM 44149, a genome-scale metabolic model of Allokutzneria albata DSM 44149: 4 reactions and 3 genes.
The model file names no subsystems; reactions are grouped by the subsystem or pathway that their identifiers have in BiGG, VMH, KEGG or MetaCyc, so a group may be only a fragment of its pathway.

1. 3-hydroxyacyl-CoA dehydratase (3-hydroxyisobutyryl-CoA) (mitochondria), EC 4.2.1.17
   H2O + 2-Methylprop-2-enoyl-CoA -> (S)-3-Hydroxyisobutyryl-CoA  (cytosol)

2. 2 Methylprop 2 enoyl CoA  2 Methylbut 2 enoyl CoA, EC 4.2.1.17
   H2O + Trans-2-Methylbut-2-enoyl-CoA <-> (S)-3-Hydroxy-2-methylbutyryl-CoA  (cytosol)
   Genes: WP_030429035.1 or WP_030431069.1

3. 3 hydroxyacyl CoA dehydrogenase  2 Methylacetoacetyl CoA, EC 1.1.1.35
   NAD+ + (S)-3-Hydroxy-2-methylbutyryl-CoA <-> H+ + NADH + 2-Methyl-3-acetoacetyl-CoA  (cytosol)

4. 2-Methylacetyl-CoA thiolase, EC 2.3.1.9
   CoA + 2-Methyl-3-acetoacetyl-CoA -> Acetyl-CoA + Propanoyl-CoA  (cytosol)
   Genes: WP_030427575.1

Subsystem: Valine, leucine and isoleucine degradation